FMN biosynthesis in Kribbella steppae

Class: Cofactor biosynthesis. Proteins placed by automatic annotation (unreviewed entries).

Sub-pathway: FMN from riboflavin (ATP route)
Step 1 of 1: riboflavin kinase (EC 2.7.1.26); FAD synthase (EC 2.7.7.2). Genes: EV652_109308 (A0A4R2H904)
  riboflavin + ATP = FMN + ADP + H(+) [RHEA:14357]
  FMN + ATP + H(+) = FAD + diphosphate [RHEA:17237]
